glycerol degradation I

Organism: Populus trichocarpa
Source: PoplarCyc Gramene table (computationally predicted pathway/genome database)

Identifier: PWY-4261
Pathway class: Glycerol Degradation
Linked pathways: glycerone phosphate -> gluconeogenesis I -> Glycolysis
Evidence in the reference record: experimental

Summary (from the reference record of this pathway):
In higher plants, the primary seed storage reserve is triacylglycerol. During seed germination, triacylglycerol is broken down to fatty acids and glycerol. Fatty acids are converted to sucrose via glyoxylate cycle to support seedling growth. Radio tracer experiments have also demonstrated that glycerol can be converted to sucrose as well. The contribution of carbon stored as glycerol is relatively small, being estimated of 5% of the total carbon. Two possible routes of glycerol catabolism have been proposed. In the first pathway, glycerol is phosphorylated to glycerol-3-phosphate by glycerol kinase, and then converted to dihydroxyacetone phosphate by glycerol-3-phosphate dehydrogenase. In the second pathway, glycerol is coverted to dihydroxyacetone by NAD-dependent glycerol dehydrogenase, and then phosphorylated to dihydroxyacetone phosphate by dihydroxyacetone kinase. The assertion of the first pathway, not the second pathway, in plants is supported by the following evidence: glycerol kinase and glycerol-3-phosphate dehydrogenase activities are detected in germinating seeds, whereas NAD-dependent glycerol dehydrogenase activity is not; the highest expression of the glycerol kinase and the FAD-dependent glycerol-3-phosphate dehydrogenase genes are detected during seed germination; the glycerol kinase mutant, gli1, of Arabidopsis is disrupted in glycerol catabolism and accumulates glycerol. It is worth noting that, in addition to the mitochondrial FAD-dependent glycerol-3-phosphate dehydrogenase, plants also have cytosolic and plastidial NAD-dependent glycerol-3-phosphate dehydrogenase that can convert glycerol-3-phosphate to dihydroxyacetone phosphate. But the NAD-dependent glycerol-3-phosphate dehydrogenase is unlikely to be involved in glycerol degradation since the equilibrium constant favors the synthesis of glycerol-3-phosphate. The product of glycerol degradation, dihydroxyacetone phosphate, can be converted to sugars via gluconeogenesis.

Reaction steps:
1. glycerol [out] => glycerol [in] (TRANS-RXN-131; location: inner membrane (sensu Gram-negative Bacteria))
   no enzyme is linked to this step in the database
2. glycerol + ATP => H+ + sn-glycerol 3-phosphate + ADP (EC 2.7.1.30; GLYCEROL-KIN-RXN)
   enzyme: glycerol kinase, encoded by GDPS-51459
3. an electron-transfer quinone + sn-glycerol 3-phosphate [in] => an electron-transfer quinol + glycerone phosphate [in] (EC 1.1.5.3; RXN-15745; location: inner membrane (sensu Gram-negative Bacteria))
   no enzyme is linked to this step in the database

Genes (1): GDPS-51459
